MapMan bin: RNA biosynthesis > RNA polymerase III-dependent transcription > TFIIIc transcription factor complex > promotor-binding component TFC3
Species: Marchantia polymorpha
Database: MapMan bin assignment (PLAZA 5.0)
Identifier: 15.4.4.3
Parent bin: RNA biosynthesis > RNA polymerase III-dependent transcription > TFIIIc transcription factor complex

Genes assigned to this bin (1):
- Mapoly0002s0195
